Glycolysis in Blattella germanica

Class: Carbohydrate degradation. Proteins placed by automatic annotation (unreviewed entries).

Sub-pathway: D-glyceraldehyde 3-phosphate from glycerone phosphate
Step 1 of 1: triose-phosphate isomerase (EC 5.3.1.1). Genes: TPI (C9D9H7), tpi (Q09KA2)
  D-glyceraldehyde 3-phosphate = dihydroxyacetone phosphate [RHEA:18585]

Not placed at a step:
Other members. Genes: Q2HXW9
